A KEGG organism pathway
Organism: Shewanella polaris (Prokaryotes > Bacteria > other Gammaproteobacteria > Shewanella)
Derived from the reference map by orthology, which does not show that the pathway is active here.

## Reactions
* Propenoyl-CoA <=> 3-Hydroxypropionyl-CoA. 3-Hydroxypropionyl-CoA <=> Propenoyl-CoA + H2O (R03045, EC 4.2.1.17). Catalysed by 3-hydroxyacyl-CoA dehydrogenase / enoyl-CoA hydratase / 3-hydroxybutyryl-CoA epimerase: fadJ (FH971_06480); 3-hydroxyacyl-CoA dehydrogenase / enoyl-CoA hydratase / 3-hydroxybutyryl-CoA epimerase / enoyl-CoA isomerase: fadB (FH971_00065).
* 3-Oxopropanoate => Acetyl-CoA. 3-Oxopropanoate + CoA + NAD+ <=> Acetyl-CoA + CO2 + NADH + H+ (R00705, EC 1.2.1.18, 1.2.1.27). Catalysed by malonate-semialdehyde dehydrogenase (acetylating) / methylmalonate-semialdehyde dehydrogenase: FH971_04670, FH971_12975.
* 3-Oxopropanoate => Acetyl-CoA. 3-Oxopropanoate + CoA + NADP+ <=> Acetyl-CoA + CO2 + NADPH + H+ (R00706, EC 1.2.1.18). Catalysed by malonate-semialdehyde dehydrogenase (acetylating) / methylmalonate-semialdehyde dehydrogenase: FH971_04670, FH971_12975.
* 3-Oxopropanoate <=> beta-Alanine. L-Alanine + 3-Oxopropanoate <=> Pyruvate + beta-Alanine (R00907, EC 2.6.1.18). Catalysed by beta-alanine--pyruvate transaminase: FH971_04675.
* beta-Alanine <=> 3-Oxopropanoate. beta-Alanine + 2-Oxoglutarate <=> 3-Oxopropanoate + L-Glutamate (R00908, EC 2.6.1.19). Catalysed by 4-aminobutyrate aminotransferase / (S)-3-amino-2-methylpropionate transaminase / 5-aminovalerate transaminase: gabT (FH971_04780).
* beta-Alanine => Pantothenate. ATP + (R)-Pantoate + beta-Alanine <=> AMP + Diphosphate + Pantothenate (R02473, EC 6.3.2.1). Catalysed by pantoate--beta-alanine ligase: FH971_17035.

This pathway is beta-Alanine metabolism - Shewanella polaris.
KEGG pathway spol00410
Class: Metabolism > Metabolism of other amino acids
